Serine biosynthesis in Adlercreutzia equolifaciens DSM 19450

Genome GCF_000478885.1 (Actinomycetota); 4 of 4 orthologous groups present.

- SerA, Phosphoglycerate dehydrogenase (COG0111; EC 1.1.1.95): AEQU_RS04715 (WP_041715071.1, 525 aa), AEQU_RS09485 (WP_022740757.1, 305 aa)
- SerC, Phosphoserine aminotransferase (COG1932; EC 2.6.1.52): AEQU_RS04710 (WP_022739785.1, 360 aa)
- SerB, Phosphoserine phosphatase (COG0560; EC 3.1.3.3): AEQU_RS02205 (WP_022739292.1, 199 aa), AEQU_RS06355 (WP_244874814.1, 285 aa)
- GlyA, Glycine/serine hydroxymethyltransferase (COG0112; EC 2.1.2.1): AEQU_RS03710 (WP_022739593.1, 418 aa)
